Protein biosynthesis > ribosome biogenesis > large ribosomal subunit (LSU) > LSU proteome > component RPP1
Ceratophyllum demersum, MapMan bin assignment (PLAZA 5.0)

Identifier: 17.1.2.1.46
Parent bin: Protein biosynthesis > ribosome biogenesis > large ribosomal subunit (LSU) > LSU proteome

Genes assigned to this bin (4):
- CDE06G1574
- CDE11G0349
- CDE04G0844
- CDE12G0429
